# Fatty acid degradation - Triticum aestivum (bread wheat)
KEGG pathway taes00071
Organism: Triticum aestivum (bread wheat) (Eukaryotes > Plants > Monocots > Grass family)
Derived from the reference map by orthology, which does not show that the pathway is active here.
Class: Metabolism > Lipid metabolism

beta-Oxidation (module M00087, complete in this genome)
1. Palmitoyl-CoA => trans-Hexadec-2-enoyl-CoA. Palmitoyl-CoA + FAD <=> trans-Hexadec-2-enoyl-CoA + FADH2 (R01279, EC 1.3.3.6, 1.3.8.7). Catalysed by acyl-CoA oxidase: 123147817, 123148870, 123113809, 123168675, 123039599, 123150507, 123170445, 123154854, 123156447, 123180627, 123158932, 123088641, 123160336, 123164143, 123164276; acyl-CoA dehydrogenase: 123043715, 123187505, 123051574.
2. trans-Hexadec-2-enoyl-CoA <=> (S)-3-Hydroxyhexadecanoyl-CoA. (S)-3-Hydroxyhexadecanoyl-CoA <=> trans-Hexadec-2-enoyl-CoA + H2O (R04738, EC 4.2.1.17). Catalysed by enoyl-CoA hydratase: 123097662, 123085682, 123092350; enoyl-CoA hydratase/3-hydroxyacyl-CoA dehydrogenase: 123077174, 123077243, 123060164, 123060238, 123129514, 123113610, 123132309, 123191683, 123136357, 123068651, 123068742, 123180564, 123053285, 123181767, 123143868.
3. (S)-3-Hydroxyhexadecanoyl-CoA <=> 3-Oxopalmitoyl-CoA. (S)-3-Hydroxyhexadecanoyl-CoA + NAD+ <=> 3-Oxopalmitoyl-CoA + NADH + H+ (R04737, EC 1.1.1.211, 1.1.1.35). Catalysed by enoyl-CoA hydratase/3-hydroxyacyl-CoA dehydrogenase: 123077174, 123077243, 123060164, 123060238, 123129514, 123113610, 123132309, 123191683, 123136357, 123068651, 123068742, 123180564, 123053285, 123181767, 123143868.
4. 3-Oxopalmitoyl-CoA <=> Tetradecanoyl-CoA + Acetyl-CoA. Tetradecanoyl-CoA + Acetyl-CoA <=> CoA + 3-Oxopalmitoyl-CoA (R03991, EC 2.3.1.16). Catalysed by acetyl-CoA acyltransferase 1: 123044742, 123128998, 100682405, 123119649, 123180962, 123139876.
5. Tetradecanoyl-CoA => trans-Tetradec-2-enoyl-CoA. Tetradecanoyl-CoA + FAD <=> trans-Tetradec-2-enoyl-CoA + FADH2 (R03990, EC 1.3.3.6, 1.3.8.7). Catalysed by acyl-CoA oxidase: 123147817, 123148870, 123113809, 123168675, 123039599, 123150507, 123170445, 123154854, 123156447, 123180627, 123158932, 123088641, 123160336, 123164143, 123164276; acyl-CoA dehydrogenase: 123043715, 123187505, 123051574.
6. trans-Tetradec-2-enoyl-CoA <=> (S)-3-Hydroxytetradecanoyl-CoA. (S)-3-Hydroxytetradecanoyl-CoA <=> trans-Tetradec-2-enoyl-CoA + H2O (R04740, EC 4.2.1.17). Catalysed by enoyl-CoA hydratase: 123097662, 123085682, 123092350; enoyl-CoA hydratase/3-hydroxyacyl-CoA dehydrogenase: 123077174, 123077243, 123060164, 123060238, 123129514, 123113610, 123132309, 123191683, 123136357, 123068651, 123068742, 123180564, 123053285, 123181767, 123143868.
7. (S)-3-Hydroxytetradecanoyl-CoA <=> 3-Oxotetradecanoyl-CoA. (S)-3-Hydroxytetradecanoyl-CoA + NAD+ <=> 3-Oxotetradecanoyl-CoA + NADH (R04739, EC 1.1.1.211, 1.1.1.35). Catalysed by enoyl-CoA hydratase/3-hydroxyacyl-CoA dehydrogenase: 123077174, 123077243, 123060164, 123060238, 123129514, 123113610, 123132309, 123191683, 123136357, 123068651, 123068742, 123180564, 123053285, 123181767, 123143868.
8. 3-Oxotetradecanoyl-CoA <=> Lauroyl-CoA + Acetyl-CoA. Lauroyl-CoA + Acetyl-CoA <=> CoA + 3-Oxotetradecanoyl-CoA (R03858, EC 2.3.1.16). Catalysed by acetyl-CoA acyltransferase 1: 123044742, 123128998, 100682405, 123119649, 123180962, 123139876.
9. Lauroyl-CoA => 2-trans-Dodecenoyl-CoA. Lauroyl-CoA + FAD <=> 2-trans-Dodecenoyl-CoA + FADH2 (R03857, EC 1.3.3.6, 1.3.8.7). Catalysed by acyl-CoA oxidase: 123147817, 123148870, 123113809, 123168675, 123039599, 123150507, 123170445, 123154854, 123156447, 123180627, 123158932, 123088641, 123160336, 123164143, 123164276; acyl-CoA dehydrogenase: 123043715, 123187505, 123051574.
10. 2-trans-Dodecenoyl-CoA <=> (S)-3-Hydroxydodecanoyl-CoA. (S)-3-Hydroxydodecanoyl-CoA <=> 2-trans-Dodecenoyl-CoA + H2O (R04170, EC 4.2.1.17). Catalysed by enoyl-CoA hydratase: 123097662, 123085682, 123092350; enoyl-CoA hydratase/3-hydroxyacyl-CoA dehydrogenase: 123077174, 123077243, 123060164, 123060238, 123129514, 123113610, 123132309, 123191683, 123136357, 123068651, 123068742, 123180564, 123053285, 123181767, 123143868.
11. (S)-3-Hydroxydodecanoyl-CoA <=> 3-Oxododecanoyl-CoA. (S)-3-Hydroxydodecanoyl-CoA + NAD+ <=> 3-Oxododecanoyl-CoA + NADH + H+ (R04741, EC 1.1.1.211, 1.1.1.35). Catalysed by enoyl-CoA hydratase/3-hydroxyacyl-CoA dehydrogenase: 123077174, 123077243, 123060164, 123060238, 123129514, 123113610, 123132309, 123191683, 123136357, 123068651, 123068742, 123180564, 123053285, 123181767, 123143868.
12. 3-Oxododecanoyl-CoA <=> Decanoyl-CoA + Acetyl-CoA. Decanoyl-CoA + Acetyl-CoA <=> CoA + 3-Oxododecanoyl-CoA (R04742, EC 2.3.1.16). Catalysed by acetyl-CoA acyltransferase 1: 123044742, 123128998, 100682405, 123119649, 123180962, 123139876.
13. Decanoyl-CoA => trans-Dec-2-enoyl-CoA. Decanoyl-CoA + FAD <=> trans-Dec-2-enoyl-CoA + FADH2 (R04754, EC 1.3.3.6, 1.3.8.7). Catalysed by acyl-CoA oxidase: 123147817, 123148870, 123113809, 123168675, 123039599, 123150507, 123170445, 123154854, 123156447, 123180627, 123158932, 123088641, 123160336, 123164143, 123164276; acyl-CoA dehydrogenase: 123043715, 123187505, 123051574.
14. trans-Dec-2-enoyl-CoA <=> (S)-Hydroxydecanoyl-CoA. (S)-Hydroxydecanoyl-CoA <=> trans-Dec-2-enoyl-CoA + H2O (R04744, EC 4.2.1.17). Catalysed by enoyl-CoA hydratase: 123097662, 123085682, 123092350; enoyl-CoA hydratase/3-hydroxyacyl-CoA dehydrogenase: 123077174, 123077243, 123060164, 123060238, 123129514, 123113610, 123132309, 123191683, 123136357, 123068651, 123068742, 123180564, 123053285, 123181767, 123143868.
15. (S)-Hydroxydecanoyl-CoA <=> 3-Oxodecanoyl-CoA. (S)-Hydroxydecanoyl-CoA + NAD+ <=> 3-Oxodecanoyl-CoA + NADH + H+ (R04743, EC 1.1.1.211, 1.1.1.35). Catalysed by enoyl-CoA hydratase/3-hydroxyacyl-CoA dehydrogenase: 123077174, 123077243, 123060164, 123060238, 123129514, 123113610, 123132309, 123191683, 123136357, 123068651, 123068742, 123180564, 123053285, 123181767, 123143868.
16. 3-Oxodecanoyl-CoA <=> Octanoyl-CoA + Acetyl-CoA. Octanoyl-CoA + Acetyl-CoA <=> CoA + 3-Oxodecanoyl-CoA (R03778, EC 2.3.1.16). Catalysed by acetyl-CoA acyltransferase 1: 123044742, 123128998, 100682405, 123119649, 123180962, 123139876.
17. Octanoyl-CoA => trans-Oct-2-enoyl-CoA. Octanoyl-CoA + FAD <=> trans-Oct-2-enoyl-CoA + FADH2 (R03777, EC 1.3.3.6, 1.3.8.7). Catalysed by acyl-CoA oxidase: 123147817, 123148870, 123113809, 123168675, 123039599, 123150507, 123170445, 123154854, 123156447, 123180627, 123158932, 123088641, 123160336, 123164143, 123164276; acyl-CoA dehydrogenase: 123043715, 123187505, 123051574.
18. trans-Oct-2-enoyl-CoA <=> (S)-3-Hydroxyoctanoyl-CoA. (S)-3-Hydroxyoctanoyl-CoA <=> trans-Oct-2-enoyl-CoA + H2O (R04746, EC 4.2.1.17). Catalysed by enoyl-CoA hydratase: 123097662, 123085682, 123092350; enoyl-CoA hydratase/3-hydroxyacyl-CoA dehydrogenase: 123077174, 123077243, 123060164, 123060238, 123129514, 123113610, 123132309, 123191683, 123136357, 123068651, 123068742, 123180564, 123053285, 123181767, 123143868.
19. (S)-3-Hydroxyoctanoyl-CoA <=> 3-Oxooctanoyl-CoA. (S)-3-Hydroxyoctanoyl-CoA + NAD+ <=> 3-Oxooctanoyl-CoA + NADH + H+ (R04745, EC 1.1.1.211, 1.1.1.35). Catalysed by enoyl-CoA hydratase/3-hydroxyacyl-CoA dehydrogenase: 123077174, 123077243, 123060164, 123060238, 123129514, 123113610, 123132309, 123191683, 123136357, 123068651, 123068742, 123180564, 123053285, 123181767, 123143868.
20. 3-Oxooctanoyl-CoA <=> Hexanoyl-CoA + Acetyl-CoA. Hexanoyl-CoA + Acetyl-CoA <=> CoA + 3-Oxooctanoyl-CoA (R04747, EC 2.3.1.16). Catalysed by acetyl-CoA acyltransferase 1: 123044742, 123128998, 100682405, 123119649, 123180962, 123139876.
21. Hexanoyl-CoA => trans-Hex-2-enoyl-CoA. Hexanoyl-CoA + FAD <=> trans-Hex-2-enoyl-CoA + FADH2 (R04751, EC 1.3.3.6, 1.3.8.7). Catalysed by acyl-CoA oxidase: 123147817, 123148870, 123113809, 123168675, 123039599, 123150507, 123170445, 123154854, 123156447, 123180627, 123158932, 123088641, 123160336, 123164143, 123164276; acyl-CoA dehydrogenase: 123043715, 123187505, 123051574.
22. trans-Hex-2-enoyl-CoA <=> (S)-Hydroxyhexanoyl-CoA. (S)-Hydroxyhexanoyl-CoA <=> trans-Hex-2-enoyl-CoA + H2O (R04749, EC 4.2.1.17). Catalysed by enoyl-CoA hydratase: 123097662, 123085682, 123092350; enoyl-CoA hydratase/3-hydroxyacyl-CoA dehydrogenase: 123077174, 123077243, 123060164, 123060238, 123129514, 123113610, 123132309, 123191683, 123136357, 123068651, 123068742, 123180564, 123053285, 123181767, 123143868.
23. (S)-Hydroxyhexanoyl-CoA <=> 3-Oxohexanoyl-CoA. (S)-Hydroxyhexanoyl-CoA + NAD+ <=> 3-Oxohexanoyl-CoA + NADH + H+ (R04748, EC 1.1.1.211, 1.1.1.35). Catalysed by enoyl-CoA hydratase/3-hydroxyacyl-CoA dehydrogenase: 123077174, 123077243, 123060164, 123060238, 123129514, 123113610, 123132309, 123191683, 123136357, 123068651, 123068742, 123180564, 123053285, 123181767, 123143868.
24. 3-Oxohexanoyl-CoA <=> Butanoyl-CoA + Acetyl-CoA. Acetyl-CoA + Butanoyl-CoA <=> CoA + 3-Oxohexanoyl-CoA (R01177, EC 2.3.1.16, 2.3.1.9). Catalysed by acetyl-CoA C-acetyltransferase: 123076730, 123187055, 123059755, 123114758, 123101313, 123051108, 123068180, 123120873, 123142559, 123043238; acetyl-CoA acyltransferase 1: 123044742, 123128998, 100682405, 123119649, 123180962, 123139876.
25. Butanoyl-CoA => Crotonoyl-CoA. Butanoyl-CoA + FAD <=> FADH2 + Crotonoyl-CoA (R01175, EC 1.3.3.6, 1.3.8.7). Catalysed by acyl-CoA oxidase: 123147817, 123148870, 123113809, 123168675, 123039599, 123150507, 123170445, 123154854, 123156447, 123180627, 123158932, 123088641, 123160336, 123164143, 123164276; acyl-CoA dehydrogenase: 123043715, 123187505, 123051574.
26. Crotonoyl-CoA <=> (S)-3-Hydroxybutanoyl-CoA. (S)-3-Hydroxybutanoyl-CoA <=> Crotonoyl-CoA + H2O (R03026, EC 4.2.1.17). Catalysed by enoyl-CoA hydratase: 123097662, 123085682, 123092350; enoyl-CoA hydratase/3-hydroxyacyl-CoA dehydrogenase: 123077174, 123077243, 123060164, 123060238, 123129514, 123113610, 123132309, 123191683, 123136357, 123068651, 123068742, 123180564, 123053285, 123181767, 123143868.
27. (S)-3-Hydroxybutanoyl-CoA <=> Acetoacetyl-CoA. (S)-3-Hydroxybutanoyl-CoA + NAD+ <=> Acetoacetyl-CoA + NADH + H+ (R01975, EC 1.1.1.35). Catalysed by enoyl-CoA hydratase/3-hydroxyacyl-CoA dehydrogenase: 123077174, 123077243, 123060164, 123060238, 123129514, 123113610, 123132309, 123191683, 123136357, 123068651, 123068742, 123180564, 123053285, 123181767, 123143868.
28. Acetoacetyl-CoA <=> Acetyl-CoA. 2 Acetyl-CoA <=> CoA + Acetoacetyl-CoA (R00238, EC 2.3.1.16, 2.3.1.9). Catalysed by acetyl-CoA C-acetyltransferase: 123076730, 123187055, 123059755, 123114758, 123101313, 123051108, 123068180, 123120873, 123142559, 123043238; acetyl-CoA acyltransferase 1: 123044742, 123128998, 100682405, 123119649, 123180962, 123139876.

Further reactions
  Hexadecanoic acid <=> Palmitoyl-CoA. ATP + Hexadecanoic acid + CoA <=> AMP + Palmitoyl-CoA + Diphosphate (R01280, EC 6.2.1.3). Catalysed by long-chain-fatty-acid---CoA ligase: 123111042, 123111207, 123111372, 123164910, 123111562, 123078699, 123061633, 123096401, 123096611, 123113487, 123114296, 123114297, 123189915, 123120082, 123120317, 123120359, 123086366, 123086581, 123102886, 123103042, 123103176, 123103366, 123120878, 123156547, 123180312, 123070251, 123087638, 123123011, 123105217, 123123786, 123123787, 123091428, 123091679, 123110258.
  cis,cis-3,6-Dodecadienoyl-CoA <=> trans,cis-Lauro-2,6-dienoyl-CoA (R04756, EC 5.3.3.8). Catalysed by Delta3-Delta2-enoyl-CoA isomerase: 123058107, 123058108, 123064030, 123065105, 123065108, 123065214, 123065320, 123173657, 123141449, 123182725, 123162183, 123074249, 123074250.
  Primary alcohol <=> Aldehyde. Primary alcohol + NAD+ <=> Aldehyde + NADH + H+ (R00623, EC 1.1.1.1). Catalysed by alcohol dehydrogenase: 123188107, 123137585, 123180116, 123106492, 123127820, 123144920; S-(hydroxymethyl)glutathione dehydrogenase / alcohol dehydrogenase: 123093448, 123093449, 123044164, 123128958, 123146121, 123098727, 123098728, 123052045, 123088096, 123088097, 123139708, 123184981; alcohol dehydrogenase class-P: 123111780, 123096345, 123096346, 123096350, 123046576, 123115023, 123065983, 123086539, 123086540, 123086541, 123121343, 123103576, 123091374, 123091377, 123091378, 123143478, 123182892, 123075520.
  Aldehyde <=> Fatty acid. Aldehyde + NAD+ + H2O <=> Fatty acid + NADH + H+ (R00631, EC 1.2.1.3). Catalysed by aldehyde dehydrogenase (NAD+): 123111064, 123128273, 123145386, 123046171, 123096283, 123150072, 123189943, 123169885, 123120057, 123155636, 123086691, 123102835, 123137778, 123137781, 123054052, 123090531, 123090535, 123091307, 123127862, 123144959, 123144961; aldehyde dehydrogenase family 7 member A1: 123111970, 123121538, 100682438.
  Fatty acid => omega-Hydroxy fatty acid. Fatty acid + Oxygen + [Reduced NADPH---hemoprotein reductase] <=> omega-Hydroxy fatty acid + [Oxidized NADPH---hemoprotein reductase] + H2O (R01348, EC 1.14.14.80). Catalysed by long-chain fatty acid omega-monooxygenase: 123079793, 123062632, 123071452; long-chain fatty acid omega-monooxygenase: 123093296, 123098566, 123084791.

Compounds on the reference map, across all species
CoA; Acetyl-CoA; Aldehyde; Butanoyl-CoA; Palmitoyl-CoA; Fatty acid; Primary alcohol; Acyl-carrier protein; Hexadecanoic acid; Acetoacetyl-CoA; Reduced rubredoxin; Oxidized rubredoxin; Glutarate; Hexadecanal; Glutaryl-CoA; Long-chain fatty acid; 1-Hexadecanol; Crotonoyl-CoA; (S)-3-Hydroxybutanoyl-CoA; Alkane; Lauroyl-CoA; Octanoyl-CoA; Tetradecanoyl-CoA; L-Palmitoylcarnitine; 2-trans-Dodecenoyl-CoA; omega-Hydroxy fatty acid; (R)-3-Hydroxybutanoyl-CoA; alpha-Hydroxy fatty acid; (S)-3-Hydroxyhexadecanoyl-CoA; 3-Oxopalmitoyl-CoA; (S)-3-Hydroxytetradecanoyl-CoA; 3-Oxotetradecanoyl-CoA; (S)-3-Hydroxydodecanoyl-CoA; 3-Oxododecanoyl-CoA; (S)-Hydroxydecanoyl-CoA; 3-Oxodecanoyl-CoA; (S)-3-Hydroxyoctanoyl-CoA; 3-Oxooctanoyl-CoA; (S)-Hydroxyhexanoyl-CoA; 3-Oxohexanoyl-CoA; Hexanoyl-CoA; trans-Hex-2-enoyl-CoA; trans-Hexadec-2-enoyl-CoA; trans-Tetradec-2-enoyl-CoA; Decanoyl-CoA; trans-Dec-2-enoyl-CoA; trans-Oct-2-enoyl-CoA; trans,cis-Lauro-2,6-dienoyl-CoA; cis,cis-3,6-Dodecadienoyl-CoA; Long-chain acyl-[acyl-carrier protein]

Modules complete in this genome
  beta-Oxidation, acyl-CoA synthesis (M00086)
  beta-Oxidation (M00087)

Related pathways
  Citrate cycle (TCA cycle); Fatty acid biosynthesis; Fatty acid elongation; Glycerolipid metabolism; Glyoxylate and dicarboxylate metabolism; Butanoate metabolism
